# Photosynthesis > carbon dioxide-bicarbonate interconversion

Organism: Lupinus albus
Source: MapMan bin assignment (PLAZA 5.0)

Photosynthesis > carbon dioxide-bicarbonate interconversion > alpha-type carbonic anhydrase (4):
Lalb_Chr01g0017261, Lalb_Chr06g0171871, Lalb_Chr20g0110461, Lalb_Chr22g0359571

Photosynthesis > carbon dioxide-bicarbonate interconversion > beta-type carbonic anhydrase (7):
- Lalb_Chr08g0236461
- Lalb_Chr02g0160371
- Lalb_Chr21g0319481
- Lalb_Chr20g0122911
- Lalb_Chr16g0382271
- Lalb_Chr04g0252871
- Lalb_Chr08g0236471

Identifier: 1.5
Parent bin: Photosynthesis
Child terms with annotated genes: Photosynthesis > carbon dioxide-bicarbonate interconversion > alpha-type carbonic anhydrase (4); Photosynthesis > carbon dioxide-bicarbonate interconversion > beta-type carbonic anhydrase (7)
